L-lysine degradation via saccharopine pathway in Dissostichus mawsoni

Class: Amino-acid degradation. Proteins placed by automatic annotation (unreviewed entries).

Other members. Genes: F7725_007948 (A0A7J5Y5T3), F7725_019549 (A0A7J5YKD0)
